Pathway: glycogen storage disease type VI pathway
Species: Heterocephalus glaber
Database: Rat Genome Database Pathway Ontology annotations
Description: A type of glycogen storage disease pathway involving the liver phosphorylase.
Identifier: PW:0001996
Synonyms: glycogen storage disease pathway, type VI; hepatic glycogen phosphorylase deficiency pathway; hepatophosphorylase deficiency glycogenosis pathway
Parent terms: is a glycogen storage disease pathway
Evidence codes: ISO sequence orthology

Genes annotated directly: ISO from SMPDB (14):
- Agl (amylo-alpha-1,6-glucosidase and 4-alpha-glucanotransferase)
- Gbe1 (1,4-alpha-glucan branching enzyme 1)
- Gck (glucokinase)
- Gpi (glucose-6-phosphate isomerase)
- Gusb (glucuronidase beta)
- Gys2 (glycogen synthase 2)
- Hk2 (hexokinase 2)
- LOC101711183 (maltase-glucoamylase)
- Pgm1 (phosphoglucomutase 1)
- Pgm2l1 (phosphoglucomutase 2 like 1)
- Pygl (glycogen phosphorylase L)
- Si (sucrase-isomaltase)
- Ugdh (UDP-glucose 6-dehydrogenase)
- Ugp2 (UDP-glucose pyrophosphorylase 2)
